Clusters of the STRING functional association network
Organism: Aliarcobacter cryaerophilus

Mixed, incl. Phospholipid biosynthetic process, and Pyridine nucleotide metabolic process: folE, CJ673_05940, nadE, GCA_001572855_00235, CJ673_02560, dxs, nadD, rsfS, coaD, CJ673_07175, panD, ispG, panB, folK, ribH, nadK, coaE, ispDF, panC, acpS, pgsA, CJ673_05215, CJ673_05295, der, CJ673_05575, folP, CJ673_07420, CJ673_08075, CJ673_08150, ribB, AS859_03730, dxr, CJ670_00800, gpsA, CJ673_06305, GCA_001572855_01717, CJ673_06485, plsY, CJ673_06495, CJ668_04220, CJ669_04925, CJ673_06510, ribD, ispH, typA, CJ673_01060, plsX, CJ673_02240, CJ673_02415
Mixed, incl. Isoprenoid metabolic process, and Pyridine nucleotide metabolic process: folE, CJ673_05940, nadE, GCA_001572855_00235, dxs, nadD, rsfS, coaD, CJ673_07175, panD, ispG, panB, folK, ribH, nadK, coaE, ispDF, panC, acpS, CJ673_05215, folP, CJ673_07420, CJ673_08075, CJ673_08150, ribB, dxr, CJ673_06305, GCA_001572855_01717, CJ673_06485, CJ673_06495, CJ668_04220, CJ669_04925, CJ673_06510, ribD, ispH, CJ673_01060, CJ673_02240
Mixed, incl. Pyridine nucleotide metabolic process, and Cellular modified amino acid biosynthetic process: folE, CJ673_05940, nadE, GCA_001572855_00235, nadD, rsfS, coaD, panD, panB, folK, ribH, nadK, coaE, panC, acpS, CJ673_05215, folP, CJ673_07420, CJ673_08150, ribB, GCA_001572855_01717, CJ673_06485, CJ673_06495, CJ668_04220, CJ669_04925, CJ673_06510, ribD, CJ673_01060
Cellular modified amino acid biosynthetic process, and Riboflavin metabolic process: folE, CJ673_05940, GCA_001572855_00235, coaD, panD, panB, folK, ribH, coaE, panC, acpS, folP, CJ673_08150, ribB, CJ673_06485, ribD
Riboflavin metabolic process, and Folic acid-containing compound biosynthetic process: folE, CJ673_05940, GCA_001572855_00235, folK, ribH, folP, CJ673_08150, ribB, CJ673_06485, ribD
Folic acid-containing compound biosynthetic process: folE, folK, folP, CJ673_08150, CJ673_06485
Riboflavin metabolic process: CJ673_05940, GCA_001572855_00235, ribH, ribB, ribD
Pantothenate biosynthesis, and Coenzyme A biosynthesis: coaD, panD, panB, coaE, panC, acpS
Pyridine nucleotide metabolic process, and Septum digestion after cytokinesis: nadE, nadD, rsfS, nadK, CJ673_05215, CJ673_07420, GCA_001572855_01717, CJ673_06495, CJ668_04220, CJ669_04925, CJ673_06510, CJ673_01060
Pyridine nucleotide metabolic process: nadE, nadD, rsfS, nadK, CJ673_01060
NAD biosynthetic process, and Septum digestion after cytokinesis: CJ673_05215, CJ673_06495, CJ668_04220, CJ669_04925, CJ673_06510
Isoprene biosynthesis: dxs, ispG, ispDF, dxr, ispH
Mixed, incl. mRNA binding, and Peptide binding: rpsC, rplP, rplN, rpsH, rplF, secY
Mixed, incl. Phospholipid biosynthesis, and Ferrous iron transport protein B: CJ673_02560, pgsA, CJ673_05295, der, CJ673_05575, AS859_03730, CJ670_00800, gpsA, plsY, typA, plsX, CJ673_02415
Phospholipid biosynthesis, and CDP-alcohol phosphatidyltransferase: CJ673_02560, pgsA, CJ673_05575, AS859_03730, plsY, plsX, CJ673_02415
Mixed, incl. Ferrous iron transport protein B, and Pseudouridine synthase, RsuA/RluB/E/F: CJ673_05295, der, CJ670_00800, gpsA, typA
Mixed, incl. Tetrapyrrole methylase, and Aminotransferase, class I/classII: CJ673_03760, CJ673_03765, rsmI, miaA, CJ673_03790
Mixed, incl. Sel1-like repeat, and ANK repeat: CJ673_05975, CJ673_05970, CJ673_05965, CJ673_05960, CJ669_00800, CJ673_02735, CJ673_00860, CJ673_03895, CJ673_08995, CJ673_09005, CJ673_09025, mviN, CJ673_09035, fur-2, CJ673_06755, GCA_001572855_01601, CJ673_08845, CJ673_01715, CJ673_01720, AS859_04685, CJ673_01730, CJ673_01735, CJ673_01740, CJ673_01745, alaS, CJ673_02320
Mixed, incl. Sel1-like repeat, and Peptidase M50: CJ673_05975, CJ673_05970, CJ673_05965, CJ673_05960, CJ669_00800, CJ673_02735, CJ673_00860, CJ673_03895, CJ673_08995, CJ673_09005, CJ673_09025, mviN, CJ673_09035, fur-2, CJ673_06755, GCA_001572855_01601, CJ673_08845, alaS, CJ673_02320
Mixed, incl. Sel1-like repeat, and ANK repeat: CJ673_05975, CJ673_05970, CJ673_05965, CJ673_05960, CJ669_00800, CJ673_02735, CJ673_00860, CJ673_06755, GCA_001572855_01601, CJ673_08845, alaS, CJ673_02320
Mixed, incl. ANK repeat, and STAS domain: CJ673_05960, CJ669_00800, CJ673_02735, CJ673_06755, GCA_001572855_01601, alaS, CJ673_02320
Sel1-like repeat, and Mtb iron assimilation by chelation: CJ673_05975, CJ673_05970, CJ673_05965, CJ673_00860, CJ673_08845
Mixed, incl. Peptidase M50, and Enoyl-(Acyl carrier protein) reductase: CJ673_08995, CJ673_09005, mviN, CJ673_09035, fur-2
Paraquat-inducible protein A, and Mce/MlaD: CJ673_01720, AS859_04685, CJ673_01730, CJ673_01735, CJ673_01740
Mixed, incl. Peptidoglycan biosynthesis, and Regulation of cell shape: murB, CJ673_05935, CJ673_05930, queH, CJ673_05900, mltG, CJ673_00155, mrdA, GCA_001572855_00240, GCA_001572855_00241, GCA_001572855_00243, CJ673_02505, CJ673_02500, CJ673_07520, CJ673_07525, rlpA, CJ673_07545, AS859_05725, CJ673_07560, CJ673_07695, CJ673_07705, ftsA, ftsZ, rnhB, glmS, CJ673_00615, CJ673_00605, GCA_001572855_00796, GCA_001572855_00797, glnA, murG, CJ673_07005, CJ673_07010, glmM, CJ673_03265, murA, CJ673_07450, CJ673_08205, mraY, CJ673_08225, glmU, AS859_06800, murE, CJ673_01995, murI, CJ673_02180, CJ673_02190
Mixed, incl. Peptidoglycan biosynthesis, and Cell wall biogenesis/degradation: murB, mltG, CJ673_00155, mrdA, GCA_001572855_00240, GCA_001572855_00241, GCA_001572855_00243, CJ673_07520, CJ673_07525, rlpA, CJ673_07545, AS859_05725, CJ673_07560, CJ673_07695, CJ673_07705, ftsA, ftsZ, glmS, CJ673_00615, CJ673_00605, GCA_001572855_00796, GCA_001572855_00797, glnA, murG, CJ673_07005, CJ673_07010, glmM, CJ673_03265, murA, CJ673_07450, CJ673_08205, mraY, CJ673_08225, glmU, AS859_06800, murE, CJ673_01995, murI, CJ673_02180, CJ673_02190
Peptidoglycan biosynthesis, and Reproduction: murB, mltG, CJ673_00155, mrdA, GCA_001572855_00240, GCA_001572855_00241, GCA_001572855_00243, CJ673_07695, CJ673_07705, ftsA, ftsZ, glmS, CJ673_00615, CJ673_00605, GCA_001572855_00796, GCA_001572855_00797, glnA, murG, CJ673_07005, CJ673_07010, glmM, CJ673_03265, murA, CJ673_07450, CJ673_08205, mraY, CJ673_08225, glmU, AS859_06800, murE, CJ673_01995
Peptidoglycan biosynthesis, and Cell cycle protein: murB, mltG, CJ673_00155, mrdA, GCA_001572855_00240, GCA_001572855_00241, GCA_001572855_00243, CJ673_00615, CJ673_00605, GCA_001572855_00796, murG, CJ673_07005, CJ673_07010, murA, CJ673_07450, CJ673_08205, mraY, CJ673_08225, AS859_06800, murE, CJ673_01995
Peptidoglycan biosynthesis: murB, CJ673_00155, mrdA, CJ673_00615, CJ673_00605, murG, CJ673_07005, CJ673_07010, murA, CJ673_07450, CJ673_08205, mraY, CJ673_08225, AS859_06800, murE
Cell shape: murB, CJ673_00615, CJ673_00605, murG, murA, CJ673_07450, mraY, CJ673_08225, AS859_06800, murE
Mur ligase, central, and UDP-glycosyltransferase activity: murG, mraY, CJ673_08225, AS859_06800, murE
Penicillin binding, and Cell cycle protein: CJ673_00155, mrdA, CJ673_07005, CJ673_07010, CJ673_08205
Small ribosomal subunit, and Initiation factor: rpsD, rpsM, rpsS, rpsQ, infA
Mixed, incl. MIP18 family-like, and MobA-like NTP transferase: glmS, GCA_001572855_00797, glnA, glmM, CJ673_03265, glmU
Lipopolysaccharide transport, and SPOR domain: CJ673_07525, rlpA, CJ673_07545, AS859_05725, CJ673_07560
Mixed, incl. Cell morphogenesis, and Protein self-association: CJ673_05935, CJ673_05930, queH, CJ673_05900, rnhB
Mixed, incl. glycyl-tRNA aminoacylation, and Dihydrobiopterin metabolic process: glyS, GCA_001572855_00231, CJ673_09265, CJ668_07555, CJ673_09765, CJ673_09770, CJ673_09775, CJ673_09785, glyQ, CJ673_09795, CJ673_09800, CJ673_09810
Mixed, incl. Dihydrobiopterin metabolic process, and Pseudouridine synthase, RluA-like, conserved site: CJ673_09770, CJ673_09775, CJ673_09785, CJ673_09795, CJ673_09800, CJ673_09810
glycyl-tRNA aminoacylation, and Cellular aromatic compound metabolic process: glyS, GCA_001572855_00231, CJ673_09265, CJ668_07555, glyQ
Mixed, incl. Vitamin metabolic process, and Ubiquinone and other terpenoid-quinone biosynthesis: bioB, mqnD, CJ673_05150, CJ673_05145, thiS, CJ673_02620, mqnE, CJ673_07490, CJ673_00680, greA, bioD, CJ673_01360, mnmA, mnmA-2, CJ673_01200, CJ673_01190, sppA, thiL, mqnA, uppP, CJ673_09735, CJ673_09730, CJ673_03795, CJ673_03320, thiC, thiM, tenA, tilS, rimO, CJ673_03030, CJ673_10425, CJ673_10430, mqnC, cmoA, CJ673_05180, AS859_08400, CJ673_05405, cmoB, CJ673_10015, GCA_001572855_01432, thiG, pepA, CJ673_01445, CJ673_06670, CJ673_03425, thiD, CJ673_04365, bioA, CJ673_02020
